Pathway: Virion - Hepatitis viruses - Acropora millepora
KEGG pathway amil03272
Organism: Acropora millepora (Eukaryotes > Animals > other Eumetazoa > Cnidarians)
The steps and any description are KEGG's general ones. This genome's genes are matched to them by orthology.
Class: Genetic Information Processing > Information processing in viruses

Genes
114973077: CD63 antigen-like [K06497]
114953175: lysosome-associated membrane glycoprotein 1-like isoform X1 [K06528]
114953203: lysosome-associated membrane glycoprotein 1-like [K06528]
114956610: tumor susceptibility gene 101 protein-like [K12183]
114965271: tumor susceptibility gene 101 protein-like [K12183]
114957772: charged multivesicular body protein 4b-like [K12194]
114968901: vacuolar protein sorting-associated protein 4B-like [K12196]
114973513: vacuolar protein sorting-associated protein 4-like isoform X1 [K12196]
114952573: charged multivesicular body protein 1a-like [K12197]
114960410: charged multivesicular body protein 1b-like [K12197]
114951461: programmed cell death 6-interacting protein-like [K12200]
114967865: charged multivesicular body protein 7-like [K15053]
114961707: IST1 homolog isoform X1 [K19476]
